Oxidative Phosphorylation in Gracilibacillus kekensis CGMCC 1 10681
Subsystem of EMBL GEMs Gracilibacillus kekensis CGMCC 1 10681, a genome-scale metabolic model of Gracilibacillus kekensis CGMCC 1 10681. It holds 13 reactions and 19 genes.
The model file names no subsystems; reactions are grouped by the subsystem or pathway that their identifiers have in BiGG, VMH, KEGG or MetaCyc, so a group may be only a fragment of its pathway.

1. Calcium transport via ABC system (CA2abc), EC 3.6.3.8
   ATP [cytosol] + H2O [cytosol] + Calcium [extracellular space] => ADP [cytosol] + Calcium [cytosol] + H+ [cytosol] + Phosphate [cytosol]
   Genes: WP_073199060.1

2. Glycerol-3-phosphate dehydrogenase (ubiquinone-8) (G3PD5)
   Glycerol 3-phosphate + Ubiquinone-8 => Dihydroxyacetone phosphate + Ubiquinol-8  (cytosol)
   Genes: WP_073201286.1

3. Glycerol-3-phosphate dehydrogenase (menaquinone-8) (G3PD6)
   Glycerol 3-phosphate + Menaquinone 8 => Dihydroxyacetone phosphate + Menaquinol 8  (cytosol)
   Genes: WP_073201286.1

4. Glycerol-3-phosphate dehydrogenase (demethylmenaquinone-8) (G3PD7), EC 1.1.99.5
   2-Demethylmenaquinone 8 + Glycerol 3-phosphate => 2-Demethylmenaquinol 8 + Dihydroxyacetone phosphate  (cytosol)
   Genes: WP_073201286.1

5. Glucose dehydrogenase (ubiquinone-8 as acceptor) (periplasm) (GLCDpp)
   Ubiquinone-8 [cytosol] + D-Glucose [periplasm] + H2O [periplasm] => Ubiquinol-8 [cytosol] + D-Gluconate [periplasm] + H+ [periplasm]
   Genes: WP_073201019.1 or WP_073202638.1

6. L-Lactate dehydrogenase (ubiquinone) (L_LACD2), EC 1.1.2.3
   L-Lactate + Ubiquinone-8 => Pyruvate + Ubiquinol-8  (cytosol)
   Genes: WP_073201030.1 or (WP_073202015.1 and WP_073202016.1 and WP_073202017.1)

7. L-Lactate dehydrogenase (menaquinone) (L_LACD3), EC 1.1.2.3
   L-Lactate + Menaquinone 8 => Menaquinol 8 + Pyruvate  (cytosol)
   Genes: WP_073201030.1 or (WP_073202015.1 and WP_073202016.1 and WP_073202017.1)

8. NADH dehydrogenase (menaquinone-8 & 0 protons) (NADH10)
   H+ + Menaquinone 8 + NADH => Menaquinol 8 + NAD+  (cytosol)
   Genes: WP_073198514.1

9. NADPH Quinone Reductase (Ubiquinone-8) (NADPHQR2)
   H+ + NADPH + Ubiquinone-8 => NADP+ + Ubiquinol-8  (cytosol)
   Genes: WP_073202635.1

10. NADPH Quinone Reductase (Menaquinone-8) (NADPHQR3)
   H+ + Menaquinone 8 + NADPH => Menaquinol 8 + NADP+  (cytosol)
   Genes: WP_073198514.1

11. Nitrite Reductase (NADH) (NTRIR2x), EC 1.7.1.4
   5 H+ + 3 NADH + Nitrite => 2 H2O + 3 NAD+ + Ammonium  (cytosol)
   Genes: WP_073200725.1 and WP_073200728.1

12. QRr
   H+ + NADPH + Ubiquinone => NADP+ + Ubiquinol  (cytosol)
   Genes: WP_073199147.1

13. Thioredoxin reductase (NADPH) (TRDR), EC 1.8.1.9
   H+ + NADPH + Oxidized thioredoxin => NADP+ + Reduced thioredoxin  (cytosol)
   Genes: WP_073199449.1 or WP_073200853.1 or WP_073201053.1 or WP_073201347.1 or WP_073202604.1 or WP_073202944.1

Genes: WP_073199060.1, WP_073201286.1, WP_073201019.1, WP_073202638.1, WP_073201030.1, WP_073202015.1, WP_073202016.1, WP_073202017.1, WP_073198514.1, WP_073202635.1, WP_073200725.1, WP_073200728.1, WP_073199147.1, WP_073199449.1, WP_073200853.1, WP_073201053.1, WP_073201347.1, WP_073202604.1, WP_073202944.1